Sulfate assimilation in Aspergillus coremiiformis

Class: Sulfur metabolism. Proteins placed by automatic annotation (unreviewed entries).

Member: adenylyl-sulfate kinase (EC 2.7.1.25); sulfate adenylyltransferase (EC 2.7.7.4). Genes: MET3 (BDV28DRAFT_135707, A0A5N6Z3B2)
  adenosine 5'-phosphosulfate + ATP = 3'-phosphoadenylyl sulfate + ADP + H(+) [RHEA:24152]
  sulfate + ATP + H(+) = adenosine 5'-phosphosulfate + diphosphate [RHEA:18133]
